Pathway: Arginine and proline metabolism - Nanobdella aerobiophila
KEGG pathway naer00330
Organism: Nanobdella aerobiophila (Prokaryotes > Archaea > Nanobdellota > Nanobdella)
The steps and any description are KEGG's general ones. This genome's genes are matched to them by orthology.
Only part of this genome's gene assignments is listed here.
Class: Metabolism > Amino acid metabolism

## Reactions
  L-Arginine => Agmatine. L-Arginine <=> Agmatine + CO2 (R00566, EC 4.1.1.19). Catalysed by arginine decarboxylase: MJ1_0127.
